Homologous recombination - Neisseria dentiae
KEGG pathway ndn03440
Organism: Neisseria dentiae (Prokaryotes > Bacteria > Betaproteobacteria > Neisseria)
Genes are placed on KEGG's reference pathway by orthology. The organism may not use every step.
Class: Genetic Information Processing > Replication and repair

## Genes
  recJ (H3L92_08740): single-stranded-DNA-specific exonuclease RecJ [K07462; EC 3.1.-.-]
  ssb (H3L92_02905): single-stranded DNA-binding protein [K03111]
  recO (H3L92_02075): DNA repair protein RecO [K03584]
  recR (H3L92_04640): recombination protein RecR [K06187]
  recA (H3L92_02290): recombinase RecA [K03553]
  polA (H3L92_12580): DNA polymerase I [K02335; EC 2.7.7.7]
  ruvA (H3L92_12160): Holliday junction branch migration protein RuvA [K03550]
  ruvB (H3L92_03365): Holliday junction branch migration DNA helicase RuvB [K03551; EC 5.6.2.4]
  ruvC (H3L92_10180): crossover junction endodeoxyribonuclease RuvC [K01159; EC 3.1.21.10]
  H3L92_06295: putative DNA binding domain-containing protein [K03655; EC 5.6.2.4]
  recG (H3L92_08795): ATP-dependent DNA helicase RecG [K03655; EC 5.6.2.4]
  recB (H3L92_06885): exodeoxyribonuclease V subunit beta [K03582; EC 3.1.11.5]
  recC (H3L92_00565): exodeoxyribonuclease V subunit gamma [K03583; EC 3.1.11.5]
  recD (H3L92_04795): exodeoxyribonuclease V subunit alpha [K03581; EC 3.1.11.5]
  dnaE (H3L92_09395): DNA polymerase III subunit alpha [K02337; EC 2.7.7.7]
  H3L92_00010: DNA polymerase III subunit beta [K02338; EC 2.7.7.7]
  dnaX (H3L92_04225): DNA polymerase III subunit gamma/tau [K02343; EC 2.7.7.7]
  H3L92_03425: DNA polymerase III subunit delta [K02340; EC 2.7.7.7]
  H3L92_08240: DNA polymerase III subunit delta' [K02341; EC 2.7.7.7]
  dnaQ (H3L92_08340): DNA polymerase III subunit epsilon [K02342; EC 2.7.7.7]
  H3L92_08880: 3'-5' exonuclease [K02342; EC 2.7.7.7]
  H3L92_12490: 3'-5' exonuclease [K02342; EC 2.7.7.7]
  H3L92_02860: DNA polymerase III subunit chi [K02339; EC 2.7.7.7]
  H3L92_00555: primosomal protein N' [K04066; EC 5.6.2.4]
  priB (H3L92_05115): primosomal replication protein N [K02686]
